Organism: Komagataeibacter diospyri. Proteins placed by automatic annotation (unreviewed entries).

Sub-pathway: 5-phospho-alpha-D-ribose 1-diphosphate from D-ribose 5-phosphate (route I)
Step 1 of 1: ribose-phosphate diphosphokinase (EC 2.7.6.1). Genes: prs (MSKU9_2629, A0A4P5PDN5)
  D-ribose 5-phosphate + ATP = 5-phospho-alpha-D-ribose 1-diphosphate + AMP + H(+) [RHEA:15609]

Pathway: 5-phospho-alpha-D-ribose 1-diphosphate biosynthesis (metabolic intermediate biosynthesis) in Komagataeibacter diospyri.
